# Amino sugar and nucleotide sugar metabolism - Bordetella hinzii
KEGG pathway bhz00520
Organism: Bordetella hinzii (Prokaryotes > Bacteria > Betaproteobacteria > Bordetella)
Projected from a reference pathway through KEGG orthologs, so not all of it need apply to this organism.
Class: Metabolism > Carbohydrate metabolism

## UDP-MurNAc biosynthesis, Fru-6P => UDP-MurNAc (module M00995, complete in this genome)
1) D-Fructose 6-phosphate => D-Glucosamine 6-phosphate. L-Glutamine + D-Fructose 6-phosphate <=> L-Glutamate + D-Glucosamine 6-phosphate (R00768, EC 2.6.1.16). Catalysed by glutamine---fructose-6-phosphate transaminase (isomerizing): glmS (ACR54_04449).
2) D-Glucosamine 6-phosphate <=> alpha-D-Glucosamine 1-phosphate. alpha-D-Glucosamine 1-phosphate <=> D-Glucosamine 6-phosphate (R02060, EC 5.4.2.10). Catalysed by phosphoglucosamine mutase: glmM (ACR54_01594).
3) alpha-D-Glucosamine 1-phosphate => N-Acetyl-alpha-D-glucosamine 1-phosphate. Acetyl-CoA + alpha-D-Glucosamine 1-phosphate <=> CoA + N-Acetyl-alpha-D-glucosamine 1-phosphate (R05332, EC 2.3.1.157). Catalysed by bifunctional UDP-N-acetylglucosamine pyrophosphorylase / glucosamine-1-phosphate N-acetyltransferase: glmU (ACR54_04454).
4) N-Acetyl-alpha-D-glucosamine 1-phosphate => UDP-N-acetyl-alpha-D-glucosamine. UTP + N-Acetyl-alpha-D-glucosamine 1-phosphate <=> Diphosphate + UDP-N-acetyl-alpha-D-glucosamine (R00416, EC 2.7.7.23). Catalysed by bifunctional UDP-N-acetylglucosamine pyrophosphorylase / glucosamine-1-phosphate N-acetyltransferase: glmU.
5) UDP-N-acetyl-alpha-D-glucosamine => UDP-N-acetyl-3-(1-carboxyvinyl)-D-glucosamine. Phosphoenolpyruvate + UDP-N-acetyl-alpha-D-glucosamine <=> UDP-N-acetyl-3-(1-carboxyvinyl)-D-glucosamine + Orthophosphate (R00660, EC 2.5.1.7). Catalysed by UDP-N-acetylglucosamine 1-carboxyvinyltransferase: murA_1 (ACR54_02137), murA_2 (ACR54_04490).
6) UDP-N-acetyl-3-(1-carboxyvinyl)-D-glucosamine => UDP-N-acetylmuramate. UDP-N-acetylmuramate + NAD+ <=> UDP-N-acetyl-3-(1-carboxyvinyl)-D-glucosamine + NADH + H+ (R03191, EC 1.3.1.98). Catalysed by UDP-N-acetylmuramate dehydrogenase: murB (ACR54_01004). Alternatively: UDP-N-acetylmuramate + NADP+ <=> UDP-N-acetyl-3-(1-carboxyvinyl)-D-glucosamine + NADPH + H+ (R03192, EC 1.3.1.98). Catalysed by UDP-N-acetylmuramate dehydrogenase: murB.

## UDP-MurNAc biosynthesis, anhMurNAc => UDP-MurNAc (module M00996, complete in this genome)
1) 1,6-Anhydro-N-acetyl-beta-muramate => N-Acetylmuramic acid 6-phosphate. ATP + 1,6-Anhydro-N-acetyl-beta-muramate + H2O <=> ADP + N-Acetylmuramic acid 6-phosphate (R12755, EC 2.7.1.170). Catalysed by anhydro-N-acetylmuramic acid kinase: anmK (ACR54_04072).
2) N-Acetylmuramic acid 6-phosphate => N-Acetylmuramate. N-Acetylmuramic acid 6-phosphate + H2O <=> N-Acetylmuramate + Orthophosphate (R11785, EC 3.1.3.105). Catalysed by N-acetyl-D-muramate 6-phosphate phosphatase: gph_2 (ACR54_03091).
3) N-Acetylmuramate => N-Acetylmuramic acid alpha-1-phosphate. N-Acetylmuramate + ATP <=> N-Acetylmuramic acid alpha-1-phosphate + ADP (R11024, EC 2.7.1.221). Catalysed by N-acetylmuramate 1-kinase: ACR54_03857.
4) N-Acetylmuramic acid alpha-1-phosphate => UDP-N-acetylmuramate. N-Acetylmuramic acid alpha-1-phosphate + UTP <=> UDP-N-acetylmuramate + Diphosphate (R11025, EC 2.7.7.99). Catalysed by N-acetyl-alpha-D-muramate 1-phosphate uridylyltransferase: rmlA (ACR54_03858).

## GDP-Man biosynthesis, Fru-6P => GDP-Man (module M01000, complete in this genome)
1) D-Fructose 6-phosphate <=> D-Mannose 6-phosphate. D-Mannose 6-phosphate <=> D-Fructose 6-phosphate (R00772, EC 5.3.1.8). Catalysed by mannose-1-phosphate guanylyltransferase / mannose-6-phosphate isomerase: algA (ACR54_01660).
2) D-Mannose 6-phosphate <=> D-Mannose 1-phosphate (R01818, EC 5.4.2.8). Catalysed by phosphomannomutase / phosphoglucomutase: algC (ACR54_00725).
3) D-Mannose 1-phosphate <=> GDP-mannose. GTP + D-Mannose 1-phosphate <=> Diphosphate + GDP-mannose (R00885, EC 2.7.7.13). Catalysed by mannose-1-phosphate guanylyltransferase / mannose-6-phosphate isomerase: algA.

## UDP-Glc biosynthesis, Glc => UDP-Glc (module M00549, partly present)
1) alpha-D-Glucose => alpha-D-Glucose 6-phosphate. Reaction R01786 or R02189. No gene is listed for this step.
2) alpha-D-Glucose 6-phosphate <=> D-Glucose 1-phosphate. D-Glucose 1-phosphate <=> alpha-D-Glucose 6-phosphate (R00959, EC 5.4.2.2). Catalysed by phosphomannomutase / phosphoglucomutase: algC.
3) D-Glucose 1-phosphate <=> UDP-glucose. UTP + D-Glucose 1-phosphate <=> Diphosphate + UDP-glucose (R00289, EC 2.7.7.9). Catalysed by UTP--glucose-1-phosphate uridylyltransferase: gtaB (ACR54_00961).

## Further reactions
- UDP-glucose => UDP-glucuronate. UDP-glucose + H2O + 2 NAD+ <=> UDP-glucuronate + 2 NADH + 2 H+ (R00286, EC 1.1.1.22). Catalysed by UDPglucose 6-dehydrogenase: tuaD (ACR54_04452).
- UDP-glucose <=> UDP-alpha-D-galactose (R00291, EC 5.1.3.2). Catalysed by UDP-glucose 4-epimerase: ACR54_00098, ACR54_00099, strE (ACR54_00462).
- UDP-N-acetyl-alpha-D-glucosamine <=> UDP-N-acetyl-D-galactosamine (R00418, EC 5.1.3.7). Catalysed by UDP-N-acetylglucosamine/UDP-N-acetyl-alpha-D-glucosaminouronate 4-epimerase: ACR54_00717.
- UDP-N-acetyl-alpha-D-glucosamine <=> UDP-N-acetyl-D-mannosamine (R00420, EC 5.1.3.14). Catalysed by UDP-N-acetylglucosamine 2-epimerase (non-hydrolysing): wecB (ACR54_03889).
- N-Acetyl-D-glucosamine => N-Acetyl-alpha-D-glucosamine 1-phosphate. N-Acetyl-D-glucosamine + ATP <=> N-Acetyl-alpha-D-glucosamine 1-phosphate + ADP (R08968, EC 2.7.1.162, 2.7.1.-). Catalysed by N-acetylmuramate 1-kinase: ACR54_03857.
- Chitobiose => N-Acetyl-D-glucosamine. Chitobiose + H2O <=> 2 N-Acetyl-D-glucosamine (R00022, EC 3.2.1.52). Catalysed by beta-N-acetylhexosaminidase: nagZ (ACR54_01403).
- alpha-D-Glucose 6-phosphate <=> beta-D-Fructose 6-phosphate (R02740, EC 5.3.1.9). Catalysed by glucose-6-phosphate isomerase: pgi (ACR54_00724).
- alpha-D-Glucose 6-phosphate <=> D-Fructose 6-phosphate (R13199, EC 5.3.1.9). Catalysed by glucose-6-phosphate isomerase: pgi.
- D-Glucose 1-phosphate => dTDP-glucose. dTTP + D-Glucose 1-phosphate <=> Diphosphate + dTDP-glucose (R02328, EC 2.7.7.24). Catalysed by glucose-1-phosphate thymidylyltransferase: rmlA1 (ACR54_00145).
- D-Mannose => D-Mannose 6-phosphate. Protein N(pi)-phospho-L-histidine + D-Mannose <=> Protein histidine + D-Mannose 6-phosphate (R02630, EC 2.7.1.191). Catalysed by mannose PTS system EIIA component: manX (ACR54_01887).

## Compounds on the reference map, across all species
UDP-glucose; D-Glucose; UDP-N-acetyl-alpha-D-glucosamine; UDP-alpha-D-galactose; D-Fructose 6-phosphate; D-Fructose; GDP-mannose; D-Glucose 1-phosphate; CMP-N-acetylneuraminate; N-Acetyl-D-glucosamine; D-Mannose; UDP-glucuronate; D-Xylose; UDP-D-xylose; D-Glucuronate; UDP-N-acetyl-D-galactosamine; D-Arabinose; L-Arabinose; alpha-D-Glucose; N-Acetylneuraminate; D-Mannose 6-phosphate; GDP-L-fucose; D-Glucosamine; D-Galacturonate; D-Glucosamine 6-phosphate; N-Acetyl-D-glucosamine 6-phosphate; GDP-glucose; alpha-D-Galactose 1-phosphate; Chitin; ADP-glucose; CDP-glucose; UDP-D-galacturonate; D-Mannose 1-phosphate; N-Acetyl-D-mannosamine; alpha-D-Glucose 6-phosphate; Pectin; Chitosan; UDP-L-arabinose; GDP-D-mannuronate; alpha-D-Galactose; Ferricytochrome b5; Ferrocytochrome b5; L-Fucose; UDP-N-acetylmuramate; N-Acetyl-D-galactosamine; UDP-N-acetyl-D-mannosamine; CDP-4-dehydro-6-deoxy-D-glucose; GDP-4-dehydro-6-deoxy-D-mannose; UDP-apiose; Chitobiose; CDP-abequose; UDP-L-rhamnose; GDP-L-galactose; 1,4-beta-D-Xylan; Arabinan; N-Acetylmuramate; GDP-6-deoxy-D-talose; L-Fucose 1-phosphate; GDP-6-deoxy-D-mannose; N-Glycoloyl-neuraminate; CDP-3,6-dideoxy-D-glucose; CDP-3,6-dideoxy-D-mannose; CMP-N-glycoloylneuraminate; UDP-alpha-D-galactofuranose; beta-L-Arabinose 1-phosphate; 1-Phospho-alpha-D-galacturonate; UDP-4-dehydro-6-deoxy-D-glucose; N-Acetyl-D-mannosamine 6-phosphate; CDP-4-dehydro-3,6-dideoxy-D-glucose; N-Acetyl-alpha-D-glucosamine 1-phosphate; UDP-N-acetyl-2-amino-2-deoxy-D-glucuronate; UDP-2-acetamido-4-dehydro-2,6-dideoxyglucose; UDP-2-acetamido-4-amino-2,4,6-trideoxy-alpha-D-glucose; UDP-N-acetyl-3-(1-carboxyvinyl)-D-glucosamine; D-Glucuronate 1-phosphate; D-Glucosaminide; alpha-D-Glucosamine 1-phosphate; UDP-N-acetyl-D-mannosaminouronate; N-Acetylneuraminate 9-phosphate; D-Galactosamine 6-phosphate; UDP-6-sulfoquinovose; UDP-N-acetyl-D-galactosaminuronic acid; GDP-L-gulose; UDP-L-Ara4N; UDP-L-Ara4FN; UDP-L-Ara4O; Undecaprenyl phosphate alpha-L-Ara4FN; Undecaprenyl phosphate alpha-L-Ara4N; alpha-D-Arabinopyranose 1-phosphate; N-Acetylmuramic acid 6-phosphate; GDP-D-arabinopyranose; CDP-4-dehydro-3,6-dideoxy-D-glucose epimer; CDP-ascarylose; UDP-4-keto-rhamnose; N-Acetyl-alpha-D-galactosamine 1-phosphate; UDP-L-arabinofuranose; UDP-2,3-diacetamido-2,3-dideoxy-alpha-D-glucuronate; UDP-2,3-diacetamido-2,3-dideoxy-alpha-D-mannuronate; 1,6-Anhydro-N-acetyl-beta-muramate; UDP-2-acetamido-2,6-dideoxy-beta-L-arabino-hexos-4-ulose; UDP-4-amino-4,6-dideoxy-N-acetyl-beta-L-altrosamine; UDP-2,4-bis(acetamido)-2,4,6-trideoxy-beta-L-altropyranose; 2,4-Bis(acetamido)-2,4,6-trideoxy-beta-L-altropyranose; Pseudaminic acid; CMP-pseudaminic acid; UDP-N,N'-diacetylbacillosamine; UDP-2-acetamido-3-amino-2,3-dideoxy-alpha-D-glucuronate; UDP-2-acetamido-2-deoxy-alpha-D-ribo-hex-3-uluronate; N,N'-Diacetyllegionaminate; CMP-N,N'-diacetyllegionaminate; 2,4-Diacetamido-2,4,6-trideoxy-D-mannopyranose; GDP-4-amino-4,6-dideoxy-alpha-D-mannose; GDP-4-acetamido-4,6-dideoxy-alpha-D-mannose; 3-Deoxy-D-glycero-D-galacto-non-2-ulopyranosonate; N-Acetylmuramic acid alpha-1-phosphate; 3-Deoxy-D-glycero-D-galacto-non-2-ulopyranosonate 9-phosphate; CMP-3-deoxy-D-glycero-D-galacto-non-2-ulopyranosonate; alpha-D-Galactosamine 1-phosphate; UDP-N-acetyl-alpha-D-xylosamine

## Modules complete in this genome
- UDP-GlcNAc biosynthesis, prokaryotes, Fru-6P => UDP-GlcNAc (M00909)
- UDP-MurNAc biosynthesis, Fru-6P => UDP-MurNAc (M00995)
- UDP-MurNAc biosynthesis, anhMurNAc => UDP-MurNAc (M00996)
- GDP-Man biosynthesis, Fru-6P => GDP-Man (M01000)

## Related pathways
- Glycolysis / Gluconeogenesis; Pentose and glucuronate interconversions; Fructose and mannose metabolism; Galactose metabolism; Ascorbate and aldarate metabolism; Starch and sucrose metabolism; Polyketide sugar unit biosynthesis; Acarbose and validamycin biosynthesis; Lipopolysaccharide biosynthesis; Peptidoglycan biosynthesis
